A KEGG organism pathway
Organism: Saliniradius amylolyticus (Prokaryotes > Bacteria > other Gammaproteobacteria > Saliniradius)
Projected from a reference pathway through KEGG orthologs, so not all of it need apply to this organism.

[Reaction sequence 1]
1. Pimeloyl-[acyl-carrier protein] => 8-Amino-7-oxononanoate. Pimeloyl-[acyl-carrier protein] + L-Alanine <=> 8-Amino-7-oxononanoate + Acyl-carrier protein + CO2 (R10124, EC 2.3.1.47). Catalysed by 8-amino-7-oxononanoate synthase: HMF8227_01334.
2. New starting compound: Pimeloyl-CoA => 8-Amino-7-oxononanoate. Pimeloyl-CoA + L-Alanine <=> 8-Amino-7-oxononanoate + CoA + CO2 (R03210, EC 2.3.1.47). Catalysed by 8-amino-7-oxononanoate synthase: HMF8227_01334.
3. 8-Amino-7-oxononanoate => 7,8-Diaminononanoate. S-Adenosyl-L-methionine + 8-Amino-7-oxononanoate <=> S-Adenosyl-4-methylthio-2-oxobutanoate + 7,8-Diaminononanoate (R03231, EC 2.6.1.62). Catalysed by adenosylmethionine---8-amino-7-oxononanoate aminotransferase: HMF8227_01332.
4. 7,8-Diaminononanoate => Dethiobiotin. ATP + 7,8-Diaminononanoate + CO2 <=> ADP + Orthophosphate + Dethiobiotin (R03182, EC 6.3.3.3). Catalysed by dethiobiotin synthetase: bioD (HMF8227_01336).
5. Dethiobiotin => Biotin. Dethiobiotin + Sulfur donor + 2 S-Adenosyl-L-methionine + 2 e- + 2 H+ <=> Biotin + 2 L-Methionine + 2 5'-Deoxyadenosine (R01078, EC 2.8.1.6). Catalysed by biotin synthase: bioB (HMF8227_01333).

[Reaction sequence 2 (genes listed for only part of it)]
1. Malonyl-[acyl-carrier protein] => Malonyl-[acp] methyl ester. S-Adenosyl-L-methionine + Malonyl-[acyl-carrier protein] <=> S-Adenosyl-L-homocysteine + Malonyl-[acp] methyl ester (R09543, EC 2.1.1.197). Catalysed by malonyl-CoA O-methyltransferase: bioC (HMF8227_01335).
2. Malonyl-[acp] methyl ester => 3-Ketoglutaryl-[acp] methyl ester. Malonyl-[acp] methyl ester + Malonyl-[acyl-carrier protein] <=> 3-Ketoglutaryl-[acp] methyl ester + CO2 + Acyl-carrier protein (R10115, EC 2.3.1.179, 2.3.1.41). Catalysed by 3-oxoacyl-[acyl-carrier-protein] synthase I: fabB (HMF8227_01957); 3-oxoacyl-[acyl-carrier-protein] synthase II: fabF (HMF8227_01548).
3. 3-Ketoglutaryl-[acp] methyl ester => 3-Hydroxyglutaryl-[acp] methyl ester. 3-Ketoglutaryl-[acp] methyl ester + NADPH + H+ <=> 3-Hydroxyglutaryl-[acp] methyl ester + NADP+ (R10116, EC 1.1.1.100). Catalysed by 3-oxoacyl-[acyl-carrier protein] reductase: fabG (HMF8227_01550), butA (HMF8227_01598), idnO (HMF8227_01763).
4. 3-Hydroxyglutaryl-[acp] methyl ester => Enoylglutaryl-[acp] methyl ester. 3-Hydroxyglutaryl-[acp] methyl ester <=> Enoylglutaryl-[acp] methyl ester + H2O (R10117, EC 4.2.1.59). Catalysed by 3-hydroxyacyl-[acyl-carrier-protein] dehydratase: fabZ (HMF8227_02143).
5. Enoylglutaryl-[acp] methyl ester => Glutaryl-[acp] methyl ester. Reaction R10118. No gene is listed for this step.
6. Glutaryl-[acp] methyl ester => 3-Ketopimeloyl-[acp] methyl ester. Glutaryl-[acp] methyl ester + Malonyl-[acyl-carrier protein] <=> 3-Ketopimeloyl-[acp] methyl ester + CO2 + Acyl-carrier protein (R10119, EC 2.3.1.179, 2.3.1.41). Catalysed by 3-oxoacyl-[acyl-carrier-protein] synthase I: fabB; 3-oxoacyl-[acyl-carrier-protein] synthase II: fabF.
7. 3-Ketopimeloyl-[acp] methyl ester => 3-Hydroxypimeloyl-[acp] methyl ester. 3-Ketopimeloyl-[acp] methyl ester + NADPH + H+ <=> 3-Hydroxypimeloyl-[acp] methyl ester + NADP+ (R10120, EC 1.1.1.100). Catalysed by 3-oxoacyl-[acyl-carrier protein] reductase: fabG, butA, idnO.
8. 3-Hydroxypimeloyl-[acp] methyl ester => Enoylpimeloyl-[acp] methyl ester. 3-Hydroxypimeloyl-[acp] methyl ester <=> Enoylpimeloyl-[acp] methyl ester + H2O (R10121, EC 4.2.1.59). Catalysed by 3-hydroxyacyl-[acyl-carrier-protein] dehydratase: fabZ.
9. Enoylpimeloyl-[acp] methyl ester => Pimeloyl-[acyl-carrier protein] methyl ester. Reaction R10122. No gene is listed for this step.
10. Pimeloyl-[acyl-carrier protein] methyl ester => Pimeloyl-[acyl-carrier protein]. Pimeloyl-[acyl-carrier protein] methyl ester + H2O <=> Pimeloyl-[acyl-carrier protein] + Methanol (R09725, EC 3.1.1.85). Catalysed by pimeloyl-[acyl-carrier protein] methyl ester esterase: bioH (HMF8227_00088).

[Further reactions]
8-Amino-7-(carboxyamino)nonanoate => Dethiobiotin. 8-Amino-7-(carboxyamino)nonanoate + ATP <=> Dethiobiotin + ADP + Orthophosphate (R12934, EC 6.3.3.3). Catalysed by dethiobiotin synthetase: bioD.
Biotin => Biotinyl-5'-AMP. ATP + Biotin <=> Diphosphate + Biotinyl-5'-AMP (R01074, EC 6.3.4.15). Catalysed by BirA family transcriptional regulator, biotin operon repressor / biotin---[acetyl-CoA-carboxylase] ligase: birA (HMF8227_00417).
Biotinyl-5'-AMP => Holo-[carboxylase]. Biotinyl-5'-AMP + Apo-[carboxylase] <=> AMP + Holo-[carboxylase] (R05145, EC 6.3.4.15). Catalysed by BirA family transcriptional regulator, biotin operon repressor / biotin---[acetyl-CoA-carboxylase] ligase: birA.

The pathway described above: Biotin metabolism - Saliniradius amylolyticus
KEGG pathway salh00780
Class: Metabolism > Metabolism of cofactors and vitamins

[Modules complete in this genome]
Biotin biosynthesis, pimeloyl-ACP/CoA => biotin (M00123)
